Organism: Gloeothece verrucosa PCC 7822. Proteins placed by automatic annotation (unreviewed entries).

Sub-pathway: L-homoserine from L-aspartate
Step 1 of 3: aspartate kinase (EC 2.7.2.4). Genes: Cyan7822_2287 (E0UF13)
  L-aspartate + ATP = 4-phospho-L-aspartate + ADP [RHEA:23776]
Step 2 of 3: aspartate-semialdehyde dehydrogenase (EC 1.2.1.11). Genes: asd (Cyan7822_1774, E0U8L5)
  L-aspartate 4-semialdehyde + phosphate + NADP(+) = 4-phospho-L-aspartate + NADPH + H(+) [RHEA:24284]
Step 3 of 3: homoserine dehydrogenase (EC 1.1.1.3). Genes: Cyan7822_1985 (E0UBM3)
  L-homoserine + NADP(+) = L-aspartate 4-semialdehyde + NADPH + H(+) [RHEA:15761]

Sub-pathway: L-methionine from L-homocysteine (MetH route)
Step 1 of 1: methionine synthase (EC 2.1.1.13). Genes: Cyan7822_0786 (E0UBI0)
  (6S)-5-methyl-5,6,7,8-tetrahydrofolate + L-homocysteine = (6S)-5,6,7,8-tetrahydrofolate + L-methionine [RHEA:11172]

Pathway: L-methionine biosynthesis via de novo pathway (amino-acid biosynthesis) in Gloeothece verrucosa PCC 7822.
